gibberellin A12 biosynthesis

Organism: Brachypodium distachyon
Source: BrachypodiumCyc table of 20230103 (computationally predicted pathway/genome database)

Identifier: PWY-5034
Synonyms: gibberellin A12 biosynthesis
Pathway class: Gibberellin and Gibberellin Precursor Biosynthesis
Part of: superpathway of gibberellin GA12 biosynthesis
Linked pathways: gibberellin A12 -> gibberellin biosynthesis I (non C-3, non C-13 hydroxylation) -> gibberellin biosynthesis II (early C-3 hydroxylation) -> gibberellin biosynthesis III (early C-13 hydroxylation); ent-kaurene -> ent-kaurene biosynthesis I
Evidence in the reference record: experimental
References: PMID 12805613

Summary (from the reference record of this pathway):
General information: The conversion of ent-kaurene into GA12 is the second step in the gibberellin biosynthesis pathway. In higher plants, this process occurs in the endoplasmic reticulum. This conversion requires six oxidation steps performed by two multifunctional enzymes: ent-kaurene oxidase, a membrane-associated cytochrome P450 monooxygenase and ent-kaurenoic acid oxidase another P450. The former catalyzes the sequential oxidation of the C-19 methyl group of ent-kaurene via the alcohol and the aldehyde to the carboxylic acid ent-kaurenoic acid; the latter catalyzes the triple oxidation of ent-kaurenoic acid first on C-7, then on C-6 (this step involves the contraction of ring B from six C atoms to five, thereby transforming the ent-kaurane carbon skeleton to the ent-gibberellane structure) and C-7 again to form GA12. GA12 is a branch point gibberellin in higher plants, further undergoing various oxidations and cyclizations to form the whole spectrum of gibberellins.

Steps:
1. H+ + ent-kaurene + dioxygen + NADPH => H2O + NADP+ + ent-kaurenol (EC 1.14.13.78; 1.14.13.78-RXN)
   enzyme: ent-kaurene monooxygenase, encoded by Bradi1g37547, Bradi1g37560, Bradi1g37576
2. ent-kaurenol + NADPH + H+ + dioxygen => ent-kaurenal + NADP+ + 2 H2O (EC 1.14.13.78; RXN-5242)
   enzyme: ent-kaurene monooxygenase, encoded by Bradi1g37547, Bradi1g37560, Bradi1g37576
3. ent-kaurenal + NADPH + dioxygen => ent-kaur-16-en-19-oate + NADP+ + H2O (EC 1.14.13.78; RXN-7580)
   enzyme: ent-kaurene monooxygenase, encoded by Bradi1g37547, Bradi1g37560, Bradi1g37576
4. H+ + ent-kaur-16-en-19-oate + dioxygen + NADPH => ent-7α-hydroxykaur-16-en-19-oate + H2O + NADP+ (EC 1.14.13.79; 1.14.13.79-RXN)
   enzyme: ent-kaurenoic acid monooxygenase, encoded by Bradi1g30807, Bradi1g51780, Bradi4g00540, Bradi4g05240, Bradi4g09019, Bradi5g00467, Bradi5g03329
5. ent-7α-hydroxykaur-16-en-19-oate + NADPH + H+ + dioxygen => gibberellin A12-aldehyde + NADP+ + 2 H2O (EC 1.14.13.79; RXN1F-160)
   enzyme: ent-kaurenoic acid monooxygenase, encoded by Bradi1g30807, Bradi1g51780, Bradi4g00540, Bradi4g05240, Bradi4g09019, Bradi5g00467, Bradi5g03329
6. gibberellin A12-aldehyde + NADPH + dioxygen => gibberellin A12 + NADP+ + H2O (EC 1.14.13.79; RXN1F-161)
   enzyme: ent-kaurenoic acid monooxygenase, encoded by Bradi1g30807, Bradi1g51780, Bradi4g00540, Bradi4g05240, Bradi4g09019, Bradi5g00467, Bradi5g03329

Genes (10): Bradi1g37547, Bradi1g37560, Bradi1g37576, Bradi1g30807, Bradi1g51780, Bradi4g00540, Bradi4g05240, Bradi4g09019, Bradi5g00467, Bradi5g03329
